One subsystem of EMBL GEMs Corynebacterium resistens DSM 45100, a genome-scale metabolic model of Corynebacterium resistens DSM 45100: 9 reactions and 16 genes.
The model file names no subsystems; reactions are grouped by the subsystem or pathway that their identifiers have in BiGG, VMH, KEGG or MetaCyc, so a group may be only a fragment of its pathway.

- 2 H+ [cytosol] + 0.5 O2 [cytosol] + Ubiquinol-8 [cytosol] → H2O [cytosol] + Ubiquinone-8 [cytosol] + 2 H+ [extracellular space]. Cytochrome oxidase bd (ubiquinol-8: 2 protons), no gene assigned.
- L-Lactate + Ubiquinone-8 → Pyruvate + Ubiquinol-8 in the cytosol. L-Lactate dehydrogenase (ubiquinone) (EC 1.1.2.3), encoded by WP_013889493.1 and WP_013889494.1 and WP_069202954.1.
- H2O + Pyruvate + Ubiquinone-8 → Acetate + CO2 + Ubiquinol-8 in the cytosol. Pyruvate oxidase, encoded by WP_042378938.1.
- L-Lactate + Menaquinone 8 → Menaquinol 8 + Pyruvate in the cytosol. L-Lactate dehydrogenase (menaquinone) (EC 1.1.2.3), encoded by WP_013889493.1 and WP_013889494.1 and WP_069202954.1.
- H+ + Nicotinamide adenine dinucleotide - reduced + Ubiquinone-8 → Nicotinamide adenine dinucleotide + Ubiquinol-8 in the cytosol. NADH dehydrogenase (ubiquinone-8 ), encoded by WP_013888371.1.
- H+ + Nicotinamide adenine dinucleotide phosphate - reduced + Ubiquinone → Nicotinamide adenine dinucleotide phosphate + Ubiquinol in the cytosol. QRr, encoded by WP_042379782.1.
- H+ + Nicotinamide adenine dinucleotide phosphate - reduced + Oxidized thioredoxin → Nicotinamide adenine dinucleotide phosphate + Reduced thioredoxin in the cytosol. Thioredoxin reductase (NADPH) (EC 1.8.1.9), encoded by WP_013889458.1 or WP_013889504.1 or WP_042378845.1.
- 2 H+ [cytosol] + 2 Ferricytochrome c [cytosol] + Ubiquinol [cytosol] → 2 H+ [extracellular space] + 2 Ferrocytochrome c C42H53FeN8O6S2 [cytosol] + Ubiquinone [cytosol]. CYO1a, encoded by WP_013888136.1 and WP_013888138.1 and WP_042378941.1.
- 0.5 O2 + 2 Ferrocytochrome c C42H53FeN8O6S2 → H2O + 2 Ferricytochrome c in the cytosol. CYO1b, encoded by WP_013887806.1 and WP_013888132.1 and WP_013888135.1 and WP_013888443.1.

Genes: WP_013888136.1, WP_013888138.1, WP_042378941.1, WP_013887806.1, WP_013888132.1, WP_013888135.1, WP_013888443.1, WP_013889493.1, WP_013889494.1, WP_069202954.1, WP_013888371.1, WP_042378938.1, WP_042379782.1, WP_013889458.1, WP_013889504.1, WP_042378845.1

Subsystem: Oxidative Phosphorylation